One subsystem of EMBL GEMs Bacillus vireti DSM 15602, a genome-scale metabolic model of Bacillus vireti DSM 15602: 131 reactions and 76 genes.
The model file names no subsystems; reactions are grouped by the subsystem or pathway that their identifiers have in BiGG, VMH, KEGG or MetaCyc, so a group may be only a fragment of its pathway.

1. 2-Acyl-sn-glycero-3-phosphatidate (n-C12:0) transporter via facilitated diffusion (periplasm)
   2-dodecanoyl-sn-glycerol 3-phosphate [periplasm] -> 2-dodecanoyl-sn-glycerol 3-phosphate [cytosol]
   Genes: WP_024029687.1

2. 2-Acyl-sn-glycero-3-phosphatidate (n-C14:0) transporter via facilitated diffusion (periplasm)
   2-tetradecanoyl-sn-glycerol 3-phosphate [periplasm] -> 2-tetradecanoyl-sn-glycerol 3-phosphate [cytosol]
   Genes: WP_024029687.1

3. 2-Acyl-sn-glycero-3-phosphatidate (n-C14:1) transporter via facilitated diffusion (periplasm)
   2-tetradec-7-enoyl-sn-glycerol 3-phosphate [periplasm] -> 2-tetradec-7-enoyl-sn-glycerol 3-phosphate [cytosol]
   Genes: WP_024029687.1

4. 2-Acyl-sn-glycero-3-phosphatidate (n-C16:0) transporter via facilitated diffusion (periplasm)
   2-hexadecanoyl-sn-glycerol 3-phosphate [periplasm] -> 2-hexadecanoyl-sn-glycerol 3-phosphate [cytosol]
   Genes: WP_024029687.1

5. 2-Acyl-sn-glycero-3-phosphatidate (n-C16:1) transporter via facilitated diffusion (periplasm)
   2-hexadec-9-enoyl-sn-glycerol 3-phosphate [periplasm] -> 2-hexadec-9-enoyl-sn-glycerol 3-phosphate [cytosol]
   Genes: WP_024029687.1

6. 2-Acyl-sn-glycero-3-phosphatidate (n-C18:0) transporter via facilitated diffusion (periplasm)
   2-octadecanoyl-sn-glycerol 3-phosphate [periplasm] -> 2-octadecanoyl-sn-glycerol 3-phosphate [cytosol]
   Genes: WP_024029687.1

7. 2-Acyl-sn-glycero-3-phosphatidate (n-C18:1) transporter via facilitated diffusion (periplasm)
   2-octadec-11-enoyl-sn-glycerol 3-phosphate [periplasm] -> 2-octadec-11-enoyl-sn-glycerol 3-phosphate [cytosol]
   Genes: WP_024029687.1

8. 2-Acyl-sn-glycero-3-phosphoethanolamine (n-C12:0) transporter via facilitated diffusion (periplasm)
   2-Acyl-sn-glycero-3-phosphoethanolamine (n-C12:0) [periplasm] -> 2-Acyl-sn-glycero-3-phosphoethanolamine (n-C12:0) [cytosol]
   Genes: WP_024029687.1

9. 2-Acyl-sn-glycero-3-phosphoethanolamine (n-C14:0) transporter via facilitated diffusion (periplasm)
   2-Acyl-sn-glycero-3-phosphoethanolamine (n-C14:0) [periplasm] -> 2-Acyl-sn-glycero-3-phosphoethanolamine (n-C14:0) [cytosol]
   Genes: WP_024029687.1

10. 2-Acyl-sn-glycero-3-phosphoethanolamine (n-C14:1) transporter via facilitated diffusion (periplasm)
   2-Acyl-sn-glycero-3-phosphoethanolamine (n-C14:1) [periplasm] -> 2-Acyl-sn-glycero-3-phosphoethanolamine (n-C14:1) [cytosol]
   Genes: WP_024029687.1

11. 2-Acyl-sn-glycero-3-phosphoethanolamine (n-C16:0) transporter via facilitated diffusion (periplasm)
   2-Acyl-sn-glycero-3-phosphoethanolamine (n-C16:0) [periplasm] -> 2-Acyl-sn-glycero-3-phosphoethanolamine (n-C16:0) [cytosol]
   Genes: WP_024029687.1

12. 2-Acyl-sn-glycero-3-phosphoethanolamine (n-C16:1) transporter via facilitated diffusion (periplasm)
   2-Acyl-sn-glycero-3-phosphoethanolamine (n-C16:1) [periplasm] -> 2-Acyl-sn-glycero-3-phosphoethanolamine (n-C16:1) [cytosol]
   Genes: WP_024029687.1

13. 2-Acyl-sn-glycero-3-phosphoethanolamine (n-C18:0) transporter via facilitated diffusion (periplasm)
   2-Acyl-sn-glycero-3-phosphoethanolamine (n-C18:0) [periplasm] -> 2-Acyl-sn-glycero-3-phosphoethanolamine (n-C18:0) [cytosol]
   Genes: WP_024029687.1

14. 2-Acyl-sn-glycero-3-phosphoethanolamine (n-C18:1) transporter via facilitated diffusion (periplasm)
   2-Acyl-sn-glycero-3-phosphoethanolamine (n-C18:1) [periplasm] -> 2-Acyl-sn-glycero-3-phosphoethanolamine (n-C18:1) [cytosol]
   Genes: WP_024029687.1

15. 2-Acyl-sn-glycero-3-phosphoglycerol (n-C12:0) transporter via facilitated diffusion (periplasm)
   2-Acyl-sn-glycero-3-phosphoglycerol (n-C12:0) [periplasm] -> 2-Acyl-sn-glycero-3-phosphoglycerol (n-C12:0) [cytosol]
   Genes: WP_024029687.1

16. 2-Acyl-sn-glycero-3-phosphoglycerol (n-C14:0) transporter via facilitated diffusion (periplasm)
   2-Acyl-sn-glycero-3-phosphoglycerol (n-C14:0) [periplasm] -> 2-Acyl-sn-glycero-3-phosphoglycerol (n-C14:0) [cytosol]
   Genes: WP_024029687.1

17. 2-Acyl-sn-glycero-3-phosphoglycerol (n-C14:1) transporter via facilitated diffusion (periplasm)
   2-Acyl-sn-glycero-3-phosphoglycerol (n-C14:1) [periplasm] -> 2-Acyl-sn-glycero-3-phosphoglycerol (n-C14:1) [cytosol]
   Genes: WP_024029687.1

18. 2-Acyl-sn-glycero-3-phosphoglycerol (n-C16:0) transporter via facilitated diffusion (periplasm)
   2-Acyl-sn-glycero-3-phosphoglycerol (n-C16:0) [periplasm] -> 2-Acyl-sn-glycero-3-phosphoglycerol (n-C16:0) [cytosol]
   Genes: WP_024029687.1

19. 2-Acyl-sn-glycero-3-phosphoglycerol (n-C16:1) transporter via facilitated diffusion (periplasm)
   2-Acyl-sn-glycero-3-phosphoglycerol (n-C16:1) [periplasm] -> 2-Acyl-sn-glycero-3-phosphoglycerol (n-C16:1) [cytosol]
   Genes: WP_024029687.1

20. 2-Acyl-sn-glycero-3-phosphoglycerol (n-C18:0) transporter via facilitated diffusion (periplasm)
   2-Acyl-sn-glycero-3-phosphoglycerol (n-C18:0) [periplasm] -> 2-Acyl-sn-glycero-3-phosphoglycerol (n-C18:0) [cytosol]
   Genes: WP_024029687.1

21. 2-Acyl-sn-glycero-3-phosphoglycerol (n-C18:1) transporter via facilitated diffusion (periplasm)
   2-Acyl-sn-glycero-3-phosphoglycerol (n-C18:1) [periplasm] -> 2-Acyl-sn-glycero-3-phosphoglycerol (n-C18:1) [cytosol]
   Genes: WP_024029687.1

22. 2DHGLCNkt tpp
   H+ [periplasm] + 2-Dehydro-D-gluconate [periplasm] -> H+ [cytosol] + 2-Dehydro-D-gluconate [cytosol]

23. 4-hydroxybenzoaldehyde transport in via proton symport  (periplasm)
   H+ [periplasm] + 4-Hydroxybenzaldehyde [periplasm] -> H+ [cytosol] + 4-Hydroxybenzaldehyde [cytosol]

24. 4 hydroxyphenylacetate transport in via proton symport periplasm
   H+ [periplasm] + 4-Hydroxyphenylacetate [periplasm] -> H+ [cytosol] + 4-Hydroxyphenylacetate [cytosol]
   Genes: WP_047771554.1 or WP_082195688.1

25. L-alanine transport via ABC system (periplasm)
   ATP [cytosol] + H2O [cytosol] + L-Alanine [periplasm] -> ADP [cytosol] + L-Alanine [cytosol] + H+ [cytosol] + Phosphate [cytosol]
   Genes: (WP_024027405.1 and WP_024027406.1 and WP_024027407.1 and WP_024028157.1 and WP_024028158.1) or (WP_024027405.1 and WP_024027407.1 and WP_024027408.1 and WP_024030419.1 and WP_024030421.1)

26. L-alanine transport in via proton symport (periplasm)
   L-Alanine [periplasm] + H+ [periplasm] -> L-Alanine [cytosol] + H+ [cytosol]
   Genes: WP_024026707.1

27. Allantoin transport in via proton symport (periplasm)
   Allantoin [periplasm] + H+ [periplasm] <-> Allantoin [cytosol] + H+ [cytosol]
   Genes: WP_051427130.1

28. L-arabinose transport via proton antiport (periplasm)
   L-Arabinose [cytosol] + H+ [periplasm] -> H+ [cytosol] + L-Arabinose [periplasm]
   Genes: WP_024028873.1

29. L-arginine transport via ABC system (periplasm), EC 3.6.3.21
   ATP [cytosol] + H2O [cytosol] + L-Arginine [periplasm] -> ADP [cytosol] + L-Arginine [cytosol] + H+ [cytosol] + Phosphate [cytosol]
   Genes: WP_024026375.1 and WP_024028390.1

30. L-aspartate transport in via proton symport (periplasm)
   L-Aspartate [periplasm] + H+ [periplasm] -> L-Aspartate [cytosol] + H+ [cytosol]
   Genes: WP_024026240.1

31. Beta-alanine transport in via proton symport (periplasm)
   Beta-Alanine [periplasm] + H+ [periplasm] -> Beta-Alanine [cytosol] + H+ [cytosol]
   Genes: WP_024026707.1

32. Butanesulfonate transport via ABC system (periplasm)
   ATP [cytosol] + H2O [cytosol] + Butanesulfonate [periplasm] -> ADP [cytosol] + Butanesulfonate [cytosol] + H+ [cytosol] + Phosphate [cytosol]
   Genes: WP_024026732.1 and WP_024026733.1 and WP_034723131.1

33. Benzaldehyde transport in via proton symport (periplasm)
   H+ [periplasm] + Benzaldehyde [periplasm] -> H+ [cytosol] + Benzaldehyde [cytosol]

34. Benzoate transport in via proton symport (periplasm)
   H+ [periplasm] + Benzoate [periplasm] -> H+ [cytosol] + Benzoate [cytosol]
   Genes: WP_024029451.1

35. Calcium transport via ABC system (periplasm), EC 3.6.3.8
   ATP [cytosol] + Calcium [cytosol] + H2O [cytosol] -> ADP [cytosol] + H+ [cytosol] + Phosphate [cytosol] + Calcium [periplasm]

36. Catechol transport via diffusion   periplasm
   Catechol [periplasm] <-> Catechol [cytosol]

37. Cellobiose transport via PEPPyr PTS
   Phosphoenolpyruvate [cytosol] + Cellobiose [extracellular space] -> Pyruvate [cytosol] + 6pgg c [cytosol]
   Genes: (WP_024028616.1 and WP_024029040.1 and WP_024029041.1) or (WP_024028229.1 and WP_024028232.1 and WP_024028616.1 and WP_024029040.1 and WP_024029041.1)

38. CO2 transporter via diffusion (periplasm)
   CO2 [periplasm] <-> CO2 [cytosol]
   Genes: none (spontaneous)

39. D-carnitine outward transport (H+ antiport)
   D-Carnitine [periplasm] + H+ [periplasm] <-> D-Carnitine [cytosol] + H+ [cytosol]
   Genes: WP_034724830.1

40. L-carnitine outward transport (H+ antiport)
   L-Carnitine [periplasm] + H+ [periplasm] <-> L-Carnitine [cytosol] + H+ [cytosol]
   Genes: WP_034724830.1

41. Cytidine transport in via proton symport (periplasm)
   Cytidine [periplasm] + H+ [periplasm] <-> Cytidine [cytosol] + H+ [cytosol]

42. D-alanine transport in via proton symport (periplasm)
   D-Alanine [periplasm] + H+ [periplasm] -> D-Alanine [cytosol] + H+ [cytosol]
   Genes: WP_024026707.1

43. D-arabinose transport via proton antiport (periplasm)
   H+ [periplasm] + D Arabinose [cytosol] -> H+ [cytosol] + D Arabinose [periplasm]
   Genes: WP_024028873.1 or WP_024030764.1

44. D-serine transport in via proton symport (periplasm)
   H+ [periplasm] + D-Serine [periplasm] -> H+ [cytosol] + D-Serine [cytosol]
   Genes: WP_024026707.1

45. Ethanesulfonate transport via ABC system (periplasm)
   ATP [cytosol] + H2O [cytosol] + Ethanesulfonate [periplasm] -> ADP [cytosol] + Ethanesulfonate [cytosol] + H+ [cytosol] + Phosphate [cytosol]
   Genes: WP_024026732.1 and WP_024026733.1 and WP_034723131.1

46. Ethanol reversible transport via diffusion (periplasm)
   Ethanol [periplasm] <-> Ethanol [cytosol]
   Genes: none (spontaneous)

47. Fatty-acid--CoA ligase (isovalerate transport via vectoral Co-A coupling)
   ATP [cytosol] + CoA [cytosol] + H+ [periplasm] + 3-Methylbutanoic acid [periplasm] -> AMP [cytosol] + H+ [cytosol] + Diphosphate [cytosol] + Isovaleryl-CoA [cytosol]

48. Enterochelin transport (secretion)
   Enterochelin [cytosol] + H+ [periplasm] -> H+ [cytosol] + Enterochelin [periplasm]
   Genes: WP_082195672.1 or WP_082195802.1

49. Fructoselysine transport via proton symport (periplasm)
   Fructoselysine [periplasm] + H+ [periplasm] -> Fructoselysine [cytosol] + H+ [cytosol]
   Genes: WP_024029828.1

50. Sn-glycerol-3-phosphoglycerol transport via ABC system (periplasm)
   ATP [cytosol] + H2O [cytosol] + Glycerophosphoglycerol [periplasm] -> ADP [cytosol] + Glycerophosphoglycerol [cytosol] + H+ [cytosol] + Phosphate [cytosol]

51. D-galactarte transport via proton symport, reversible (periplasm)
   D-Galactarate [periplasm] + H+ [periplasm] <-> D-Galactarate [cytosol] + H+ [cytosol]
   Genes: WP_082195688.1

52. D-galactose transport in via proton symport (periplasm)
   D-Galactose [periplasm] + H+ [periplasm] -> D-Galactose [cytosol] + H+ [cytosol]
   Genes: WP_024031233.1

53. D-glucose transport via ABC system (periplasm), EC 3.6.3.17
   ATP [cytosol] + H2O [cytosol] + D-Glucose [periplasm] -> ADP [cytosol] + D-Glucose [cytosol] + H+ [cytosol] + Phosphate [cytosol]
   Genes: WP_024027013.1 and WP_024027015.1 and WP_024029062.1 and WP_034723239.1

54. D-glucarate transport via proton symport, reversible (periplasm)
   D-Glucarate [periplasm] + H+ [periplasm] <-> D-Glucarate [cytosol] + H+ [cytosol]
   Genes: WP_082195688.1

55. D-glucose transport in via proton symport (periplasm)
   D-Glucose [periplasm] + H+ [periplasm] -> D-Glucose [cytosol] + H+ [cytosol]
   Genes: WP_024031233.1

56. L-glutamate transport via proton symport, reversible (periplasm)
   L-Glutamate [periplasm] + H+ [periplasm] <-> L-Glutamate [cytosol] + H+ [cytosol]
   Genes: WP_024026240.1

57. Glycerol transport via channel (periplasm)
   Glycerol [cytosol] <-> Glycerol [periplasm]
   Genes: none (spontaneous)

58. Glycine transport in via proton symport (periplasm)
   Glycine [periplasm] + H+ [periplasm] -> Glycine [cytosol] + H+ [cytosol]
   Genes: WP_024026707.1

59. Guanosine transport in via proton symport (periplasm)
   Guanosine [periplasm] + H+ [periplasm] -> Guanosine [cytosol] + H+ [cytosol]

60. H2O transport via diffusion (periplasm)
   H2O [periplasm] <-> H2O [cytosol]
   Genes: WP_047771446.1 (can also be spontaneous)

61. 3-hydroxycinnamic acid transport via proton symport, reversible (periplasm)
   3-hydroxycinnamic acid [periplasm] + H+ [periplasm] <-> 3-hydroxycinnamic acid [cytosol] + H+ [cytosol]
   Genes: WP_024027233.1 or WP_024028734.1

62. Hexanoate transport via proton symport, reversible (periplasm)
   H+ [periplasm] + Hexanoate (n-C6:0) [periplasm] <-> H+ [cytosol] + Hexanoate (n-C6:0) [cytosol]

63. L-histidine transport via ABC system (periplasm), EC 3.6.3.21
   ATP [cytosol] + H2O [cytosol] + L-Histidine [periplasm] -> ADP [cytosol] + H+ [cytosol] + L-Histidine [cytosol] + Phosphate [cytosol]
   Genes: WP_024026375.1 and WP_024028390.1

64. L-histidine reversible transport via proton symport (periplasm)
   H+ [periplasm] + L-Histidine [periplasm] <-> H+ [cytosol] + L-Histidine [cytosol]
   Genes: WP_024026707.1

65. L-isoleucine transport via ABC system (periplasm)
   ATP [cytosol] + H2O [cytosol] + L-Isoleucine [periplasm] -> ADP [cytosol] + H+ [cytosol] + L-Isoleucine [cytosol] + Phosphate [cytosol]
   Genes: (WP_024027404.1 and WP_024027405.1 and WP_024027406.1 and WP_024027407.1 and WP_024027408.1) or (WP_024027405.1 and WP_024027406.1 and WP_024027407.1 and WP_024027408.1 and WP_024030421.1) or (WP_024027405.1 and WP_024027406.1 and WP_024027407.1 and WP_024028157.1 and WP_024028158.1) or (WP_024027405.1 and WP_024027407.1 and WP_024027408.1 and WP_024030419.1 and WP_024030421.1) or (WP_024027406.1 and WP_024027407.1 and WP_024027408.1 and WP_024028158.1 and WP_024028391.1)

66. Isethionate transport via ABC system (periplasm)
   ATP [cytosol] + H2O [cytosol] + Isethionic acid [periplasm] -> ADP [cytosol] + H+ [cytosol] + Isethionic acid [cytosol] + Phosphate [cytosol]
   Genes: WP_024026732.1 and WP_024026733.1 and WP_034723131.1

67. L-alanyl-L-glutamate transport in via proton symport (periplasm)
   L-alanine-L-glutamate [periplasm] + H+ [periplasm] -> L-alanine-L-glutamate [cytosol] + H+ [cytosol]
   Genes: WP_024029142.1

68. Lactose transport via proton aniport (periplasm)
   Lactose [cytosol] + H+ [periplasm] -> H+ [cytosol] + Lactose [periplasm]
   Genes: WP_024028873.1

69. L-leucine transport via ABC system (periplasm)
   ATP [cytosol] + H2O [cytosol] + L-Leucine [periplasm] -> ADP [cytosol] + H+ [cytosol] + L-Leucine [cytosol] + Phosphate [cytosol]
   Genes: (WP_024027405.1 and WP_024027406.1 and WP_024027407.1 and WP_024030421.1) or (WP_024027404.1 and WP_024027405.1 and WP_024027406.1 and WP_024027407.1 and WP_024027408.1) or (WP_024027405.1 and WP_024027406.1 and WP_024027407.1 and WP_024027408.1 and WP_024030421.1) or (WP_024027405.1 and WP_024027406.1 and WP_024027407.1 and WP_024028157.1 and WP_024028158.1) or (WP_024027405.1 and WP_024027407.1 and WP_024027408.1 and WP_024030419.1 and WP_024030421.1) or (WP_024027405.1 and WP_024027407.1 and WP_024028157.1 and WP_024030419.1 and WP_024030421.1) or (WP_024027406.1 and WP_024027407.1 and WP_024027408.1 and WP_024028158.1 and WP_024028391.1)

70. 2-O-alpha-mannosyl-D-glycerate transport via PEP:Pyr PTS (periplasm)
   Phosphoenolpyruvate [cytosol] + 2(alpha-D-Mannosyl)-D-glycerate [periplasm] -> 2(alpha-D-Mannosyl-6-phosphate)-D-glycerate [cytosol] + Pyruvate [cytosol]

71. Methanol reversible transport via diffusion (periplasm)
   Methanol [periplasm] <-> Methanol [cytosol]
   Genes: none (spontaneous)

72. Methanesulfonate transport via ABC system (periplasm)
   ATP [cytosol] + H2O [cytosol] + Methanesulfonate [periplasm] -> ADP [cytosol] + H+ [cytosol] + Methanesulfonate [cytosol] + Phosphate [cytosol]
   Genes: WP_024026732.1 and WP_024026733.1 and WP_034723131.1

73. Nitrogen exchange, diffusion (periplasm)
   Nitrogen [periplasm] <-> Nitrogen [cytosol]

74. Oxalate:Formate antiporter (periplasm)
   Formate [cytosol] + Oxalate [periplasm] <-> Oxalate [cytosol] + Formate [periplasm]
   Genes: WP_024026595.1

75. Phosphatidate transport via ABC system (n-C12:0, periplasm)
   ATP [cytosol] + H2O [cytosol] + 1,2-didodecanoyl-sn-glycerol 3-phosphate [cytosol] -> ADP [cytosol] + H+ [cytosol] + Phosphate [cytosol] + 1,2-didodecanoyl-sn-glycerol 3-phosphate [periplasm]
   Genes: WP_024029450.1 or WP_024030394.1 or WP_024030824.1

76. Phosphatidate transport via ABC system (n-C14:0, periplasm)
   ATP [cytosol] + H2O [cytosol] + 1,2-ditetradecanoyl-sn-glycerol 3-phosphate [cytosol] -> ADP [cytosol] + H+ [cytosol] + Phosphate [cytosol] + 1,2-ditetradecanoyl-sn-glycerol 3-phosphate [periplasm]
   Genes: WP_024029450.1 or WP_024030394.1 or WP_024030824.1

77. Phosphatidate transport via ABC system (n-C14:1, periplasm)
   ATP [cytosol] + H2O [cytosol] + 1,2-ditetradec-7-enoyl-sn-glycerol 3-phosphate [cytosol] -> ADP [cytosol] + H+ [cytosol] + Phosphate [cytosol] + 1,2-ditetradec-7-enoyl-sn-glycerol 3-phosphate [periplasm]
   Genes: WP_024029450.1 or WP_024030394.1 or WP_024030824.1

78. Phosphatidate transport via ABC system (n-C16:0, periplasm)
   ATP [cytosol] + H2O [cytosol] + 1,2-dihexadecanoyl-sn-glycerol 3-phosphate [cytosol] -> ADP [cytosol] + H+ [cytosol] + Phosphate [cytosol] + 1,2-dihexadecanoyl-sn-glycerol 3-phosphate [periplasm]
   Genes: WP_024029450.1 or WP_024030394.1 or WP_024030824.1

79. Phosphatidate transport via ABC system (n-C16:1, periplasm)
   ATP [cytosol] + H2O [cytosol] + 1,2-dihexadec-9-enoyl-sn-glycerol 3-phosphate [cytosol] -> ADP [cytosol] + H+ [cytosol] + Phosphate [cytosol] + 1,2-dihexadec-9-enoyl-sn-glycerol 3-phosphate [periplasm]
   Genes: WP_024029450.1 or WP_024030394.1 or WP_024030824.1

80. Phosphatidate transport via ABC system (n-C18:0, periplasm)
   ATP [cytosol] + H2O [cytosol] + 1,2-dioctadecanoyl-sn-glycerol 3-phosphate [cytosol] -> ADP [cytosol] + H+ [cytosol] + Phosphate [cytosol] + 1,2-dioctadecanoyl-sn-glycerol 3-phosphate [periplasm]
   Genes: WP_024029450.1 or WP_024030394.1 or WP_024030824.1

81. Phosphatidate transport via ABC system (n-C18:1, periplasm)
   ATP [cytosol] + H2O [cytosol] + 1,2-dioctadec-11-enoyl-sn-glycerol 3-phosphate [cytosol] -> ADP [cytosol] + H+ [cytosol] + Phosphate [cytosol] + 1,2-dioctadec-11-enoyl-sn-glycerol 3-phosphate [periplasm]
   Genes: WP_024029450.1 or WP_024030394.1 or WP_024030824.1

82. Phosphatidylethanolamine transport via ABC system (n-C12:0, periplasm)
   ATP [cytosol] + H2O [cytosol] + Phosphatidylethanolamine (didodecanoyl, n-C12:0) [cytosol] -> ADP [cytosol] + H+ [cytosol] + Phosphate [cytosol] + Phosphatidylethanolamine (didodecanoyl, n-C12:0) [periplasm]
   Genes: WP_024029450.1 or WP_024030394.1 or WP_024030734.1 or WP_024030824.1

83. Phosphatidylethanolamine transport via ABC system (n-C14:0, periplasm)
   ATP [cytosol] + H2O [cytosol] + Phosphatidylethanolamine (ditetradecanoyl, n-C14:0) [cytosol] -> ADP [cytosol] + H+ [cytosol] + Phosphate [cytosol] + Phosphatidylethanolamine (ditetradecanoyl, n-C14:0) [periplasm]
   Genes: WP_024029450.1 or WP_024030394.1 or WP_024030824.1

84. Phosphatidylethanolamine transport via ABC system (n-C14:1, periplasm)
   ATP [cytosol] + H2O [cytosol] + Phosphatidylethanolamine (ditetradec-7-enoyl, n-C14:1) [cytosol] -> ADP [cytosol] + H+ [cytosol] + Phosphate [cytosol] + Phosphatidylethanolamine (ditetradec-7-enoyl, n-C14:1) [periplasm]
   Genes: WP_024029450.1 or WP_024030394.1 or WP_024030824.1

85. Phosphatidylethanolamine transport via ABC system (n-C16:0, periplasm)
   ATP [cytosol] + H2O [cytosol] + Phosphatidylethanolamine (dihexadecanoyl, n-C16:0) [cytosol] -> ADP [cytosol] + H+ [cytosol] + Phosphate [cytosol] + Phosphatidylethanolamine (dihexadecanoyl, n-C16:0) [periplasm]
   Genes: WP_024029450.1 or WP_024030394.1 or WP_024030734.1 or WP_024030824.1

86. Phosphatidylethanolamine transport via ABC system (n-C16:1, periplasm)
   ATP [cytosol] + H2O [cytosol] + Phosphatidylethanolamine (dihexadec-9enoyl, n-C16:1) [cytosol] -> ADP [cytosol] + H+ [cytosol] + Phosphate [cytosol] + Phosphatidylethanolamine (dihexadec-9enoyl, n-C16:1) [periplasm]
   Genes: WP_024029450.1 or WP_024030394.1 or WP_024030734.1 or WP_024030824.1

87. Phosphatidylethanolamine transport via ABC system (n-C18:0, periplasm)
   ATP [cytosol] + H2O [cytosol] + Phosphatidylethanolamine (dioctadecanoyl, n-C18:0) [cytosol] -> ADP [cytosol] + H+ [cytosol] + Phosphate [cytosol] + Phosphatidylethanolamine (dioctadecanoyl, n-C18:0) [periplasm]
   Genes: WP_024029450.1 or WP_024030394.1 or WP_024030734.1 or WP_024030824.1

88. Phosphatidylethanolamine transport via ABC system (n-C18:1, periplasm)
   ATP [cytosol] + H2O [cytosol] + Phosphatidylethanolamine (dioctadec-11-enoyl, n-C18:1) [cytosol] -> ADP [cytosol] + H+ [cytosol] + Phosphate [cytosol] + Phosphatidylethanolamine (dioctadec-11-enoyl, n-C18:1) [periplasm]
   Genes: WP_024029450.1 or WP_024030394.1 or WP_024030734.1 or WP_024030824.1

89. Phosphatidylglycerol transport via ABC system (n-C12:0, periplasm)
   ATP [cytosol] + H2O [cytosol] + Phosphatidylglycerol (didodecanoyl, n-C12:0) [cytosol] -> ADP [cytosol] + H+ [cytosol] + Phosphate [cytosol] + Phosphatidylglycerol (didodecanoyl, n-C12:0) [periplasm]
   Genes: WP_024029450.1 or WP_024030394.1 or WP_024030824.1

90. Phosphatidylglycerol transport via ABC system (n-C14:0, periplasm)
   ATP [cytosol] + H2O [cytosol] + Phosphatidylglycerol (ditetradecanoyl, n-C14:0) [cytosol] -> ADP [cytosol] + H+ [cytosol] + Phosphate [cytosol] + Phosphatidylglycerol (ditetradecanoyl, n-C14:0) [periplasm]
   Genes: WP_024029450.1 or WP_024030394.1 or WP_024030824.1

91. Phosphatidylglycerol transport via ABC system (n-C14:1, periplasm)
   ATP [cytosol] + H2O [cytosol] + Phosphatidylglycerol (ditetradec-7-enoyl, n-C14:1) [cytosol] -> ADP [cytosol] + H+ [cytosol] + Phosphate [cytosol] + Phosphatidylglycerol (ditetradec-7-enoyl, n-C14:1) [periplasm]
   Genes: WP_024029450.1 or WP_024030394.1 or WP_024030824.1

92. Phosphatidylglycerol transport via ABC system (n-C16:0, periplasm)
   ATP [cytosol] + H2O [cytosol] + Phosphatidylglycerol (dihexadecanoyl, n-C16:0) [cytosol] -> ADP [cytosol] + H+ [cytosol] + Phosphate [cytosol] + Phosphatidylglycerol (dihexadecanoyl, n-C16:0) [periplasm]
   Genes: WP_024029450.1 or WP_024030394.1 or WP_024030824.1

93. Phosphatidylglycerol transport via ABC system (n-C16:1, periplasm)
   ATP [cytosol] + H2O [cytosol] + Phosphatidylglycerol (dihexadec-9-enoyl, n-C16:1) [cytosol] -> ADP [cytosol] + H+ [cytosol] + Phosphate [cytosol] + Phosphatidylglycerol (dihexadec-9-enoyl, n-C16:1) [periplasm]
   Genes: WP_024029450.1 or WP_024030394.1 or WP_024030824.1

94. Phosphatidylglycerol transport via ABC system (n-C18:0, periplasm)
   ATP [cytosol] + H2O [cytosol] + Phosphatidylglycerol (dioctadecanoyl, n-C18:0) [cytosol] -> ADP [cytosol] + H+ [cytosol] + Phosphate [cytosol] + Phosphatidylglycerol (dioctadecanoyl, n-C18:0) [periplasm]
   Genes: WP_024029450.1 or WP_024030394.1 or WP_024030824.1

95. Phosphatidylglycerol transport via ABC system (n-C18:1, periplasm)
   ATP [cytosol] + H2O [cytosol] + Phosphatidylglycerol (dioctadec-11-enoyl, n-C18:1) [cytosol] -> ADP [cytosol] + H+ [cytosol] + Phosphate [cytosol] + Phosphatidylglycerol (dioctadec-11-enoyl, n-C18:1) [periplasm]
   Genes: WP_024029450.1 or WP_024030394.1 or WP_024030824.1

96. Phosphatidylglycerophosphate transport via ABC system (n-C16:0, periplasm)
   ATP [cytosol] + H2O [cytosol] + Phosphatidylglycerophosphate (dihexadecanoyl, n-C16:0) [cytosol] -> ADP [cytosol] + H+ [cytosol] + Phosphate [cytosol] + Phosphatidylglycerophosphate (dihexadecanoyl, n-C16:0) [periplasm]
   Genes: WP_024029450.1 or WP_024030394.1 or WP_024030734.1 or WP_024030824.1

97. Phosphatidylglycerophosphate transport via ABC system (n-C18:0, periplasm)
   ATP [cytosol] + H2O [cytosol] + Phosphatidylglycerophosphate (dioctadecanoyl, n-C18:0) [cytosol] -> ADP [cytosol] + H+ [cytosol] + Phosphate [cytosol] + Phosphatidylglycerophosphate (dioctadecanoyl, n-C18:0) [periplasm]
   Genes: WP_024029450.1 or WP_024030394.1 or WP_024030734.1 or WP_024030824.1

98. Protoheme transport via ABC system (periplasm), EC 3.6.3.41
   ATP [cytosol] + H2O [cytosol] + Protoheme [cytosol] -> ADP [cytosol] + H+ [cytosol] + Phosphate [cytosol] + Protoheme [periplasm]
   Genes: WP_024030155.1 and WP_024030160.1 and WP_024030161.1

99. L-phenylalanine reversible transport via proton symport (periplasm)
   H+ [periplasm] + L-Phenylalanine [periplasm] <-> H+ [cytosol] + L-Phenylalanine [cytosol]
   Genes: WP_024026707.1 or WP_024027414.1 or WP_047772046.1

100. Pantothenate sodium symporter (periplasm)
   Sodium [periplasm] + (R)-Pantothenate [periplasm] -> Sodium [cytosol] + (R)-Pantothenate [cytosol]
   Genes: WP_024027060.1

101. H+/Propionate symporter (periplasm)
   H+ [periplasm] + Propionate (n-C3:0) [periplasm] -> H+ [cytosol] + Propionate (n-C3:0) [cytosol]

102. L-proline reversible transport via proton symport (periplasm)
   H+ [periplasm] + L-Proline [periplasm] <-> H+ [cytosol] + L-Proline [cytosol]
   Genes: WP_024028840.1 or WP_034724830.1

103. Psicoselysine transport via proton symport (periplasm)
   H+ [periplasm] + Psicoselysine [periplasm] -> H+ [cytosol] + Psicoselysine [cytosol]
   Genes: WP_024029828.1

104. Putrescine transport via ABC system (periplasm), EC 3.6.3.31
   ATP [cytosol] + H2O [cytosol] + Putrescine [periplasm] -> ADP [cytosol] + H+ [cytosol] + Phosphate [cytosol] + Putrescine [cytosol]
   Genes: WP_024026950.1

105. D-ribose transport via ABC system (periplasm), EC 3.6.3.17
   ATP [cytosol] + H2O [cytosol] + D-Ribose [periplasm] -> ADP [cytosol] + H+ [cytosol] + Phosphate [cytosol] + D-Ribose [cytosol]
   Genes: WP_024030376.1 or (WP_024027235.1 and WP_024027236.1 and WP_024029851.1)

106. Salicin transport via PEPPyr  periplasm
   Phosphoenolpyruvate [cytosol] + Salicin [periplasm] -> Pyruvate [cytosol] + Salicin 6-phosphate [cytosol]

107. L-serine via sodium symport (periplasm)
   Sodium [periplasm] + L-Serine [periplasm] -> Sodium [cytosol] + L-Serine [cytosol]
   Genes: WP_024027560.1

108. Sucrose transport via PEP:Pyr  (periplasm)
   Phosphoenolpyruvate [cytosol] + Sucrose [periplasm] -> Pyruvate [cytosol] + Sucrose 6-phosphate [cytosol]
   Genes: WP_024030278.1

109. Sulfoacetate transport via ABC system (periplasm)
   ATP [cytosol] + H2O [cytosol] + Sulfoacetate [periplasm] -> ADP [cytosol] + H+ [cytosol] + Phosphate [cytosol] + Sulfoacetate [cytosol]
   Genes: WP_024026732.1 and WP_024026733.1 and WP_034723131.1

110. Taurine transport via ABC system (periplasm), EC 3.6.3.36
   ATP [cytosol] + H2O [cytosol] + Taurine [periplasm] -> ADP [cytosol] + H+ [cytosol] + Phosphate [cytosol] + Taurine [cytosol]
   Genes: WP_024026732.1 and WP_024026733.1 and WP_034723131.1

111. L-tryptophan reversible transport via proton symport (periplasm)
   H+ [periplasm] + L-Tryptophan [periplasm] <-> H+ [cytosol] + L-Tryptophan [cytosol]
   Genes: WP_024026707.1

112. L-tyrosine reversible transport via proton symport (periplasm)
   H+ [periplasm] + L-Tyrosine [periplasm] <-> H+ [cytosol] + L-Tyrosine [cytosol]
   Genes: WP_024026707.1 or WP_024027414.1 or WP_047772046.1

113. UHBZ1t LPAREN pp RPAREN
   H+ [periplasm] + 4-Hydroxybenzoate [periplasm] <-> 4-Hydroxybenzoate [cytosol] + H+ [cytosol]

114. Urea transport via facilitate diffusion (periplasm)
   Urea [periplasm] <-> Urea [cytosol]
   Genes: WP_082195748.1

115. Uridine transport in via proton symport (periplasm)
   H+ [periplasm] + Uridine [periplasm] <-> H+ [cytosol] + Uridine [cytosol]

116. L-valine transport via ABC system (periplasm)
   ATP [cytosol] + H2O [cytosol] + L-Valine [periplasm] -> ADP [cytosol] + H+ [cytosol] + Phosphate [cytosol] + L-Valine [cytosol]
   Genes: (WP_024027404.1 and WP_024027405.1 and WP_024027406.1 and WP_024027407.1 and WP_024027408.1) or (WP_024027405.1 and WP_024027406.1 and WP_024027407.1 and WP_024027408.1 and WP_024030421.1) or (WP_024027405.1 and WP_024027406.1 and WP_024027407.1 and WP_024028157.1 and WP_024028158.1) or (WP_024027405.1 and WP_024027407.1 and WP_024027408.1 and WP_024030419.1 and WP_024030421.1) or (WP_024027406.1 and WP_024027407.1 and WP_024027408.1 and WP_024028158.1 and WP_024028391.1)

117. D-xylose transport via ABC system (periplasm)
   ATP [cytosol] + H2O [cytosol] + D-Xylose [periplasm] -> ADP [cytosol] + H+ [cytosol] + Phosphate [cytosol] + D-Xylose [cytosol]
   Genes: WP_024026978.1 and WP_024026982.1 and WP_024026983.1

118. D-xylose transport in via proton symport (periplasm)
   H+ [periplasm] + D-Xylose [periplasm] -> H+ [cytosol] + D-Xylose [cytosol]
   Genes: WP_024031233.1

119. L-xylulose transport in via proton symport (periplasm)
   H+ [periplasm] + L-Xylulose [periplasm] -> H+ [cytosol] + L-Xylulose [cytosol]

120. L-cysteine uptake via ABC system (periplasm), EC 3.6.3.21
   ATP [cytosol] + H2O [cytosol] + L-Cysteine [periplasm] -> ADP [cytosol] + L-Cysteine [cytosol] + H+ [cytosol] + Phosphate [cytosol]
   Genes: WP_024026375.1 and WP_024028748.1 and WP_034724556.1

121. L-cysteine export via facilitated transport
   L-Cysteine [cytosol] -> L-Cysteine [periplasm]
   Genes: WP_024028662.1

122. Glutathione export via ABC system (cytoplasm to periplasm)
   ATP [cytosol] + Reduced glutathione [cytosol] + H2O [cytosol] -> ADP [cytosol] + H+ [cytosol] + Phosphate [cytosol] + Reduced glutathione [periplasm]
   Genes: WP_024029515.1

123. Reduced glutathione via ABC system (periplasm)
   ATP [cytosol] + H2O [cytosol] + Reduced glutathione [periplasm] -> ADP [cytosol] + Reduced glutathione [cytosol] + H+ [cytosol] + Phosphate [cytosol]
   Genes: WP_024030362.1 and WP_024031028.1 and WP_034724825.1 and WP_034724827.1

124. L-lysine transport via ABC system (periplasm), EC 3.6.3.21
   ATP [cytosol] + H2O [cytosol] + L-Lysine [periplasm] -> ADP [cytosol] + H+ [cytosol] + L-Lysine [cytosol] + Phosphate [cytosol]
   Genes: WP_024026375.1 and WP_024028390.1

125. L-lysine transport out via proton antiport (cytoplasm to periplasm)
   L-Lysine [cytosol] + H+ [periplasm] -> H+ [cytosol] + L-Lysine [periplasm]
   Genes: WP_024028380.1

126. L-lysine transport in via proton symport (periplasm)
   H+ [periplasm] + L-Lysine [periplasm] -> H+ [cytosol] + L-Lysine [cytosol]
   Genes: WP_024028945.1

127. Melibiose transport in via symport (periplasm)
   H+ [periplasm] + Melibiose [periplasm] -> H+ [cytosol] + Melibiose [cytosol]

128. Melibiose transport in via antiport (periplasm)
   Melibiose [cytosol] + H+ [periplasm] -> H+ [cytosol] + Melibiose [periplasm]
   Genes: WP_024028873.1

129. L-threonine transport via ABC system (periplasm)
   ATP [cytosol] + H2O [cytosol] + L-Threonine [periplasm] -> ADP [cytosol] + H+ [cytosol] + Phosphate [cytosol] + L-Threonine [cytosol]
   Genes: (WP_024027404.1 and WP_024027405.1 and WP_024027406.1 and WP_024027407.1 and WP_024027408.1) or (WP_024027405.1 and WP_024027406.1 and WP_024027407.1 and WP_024027408.1 and WP_024030421.1) or (WP_024027405.1 and WP_024027406.1 and WP_024027407.1 and WP_024028157.1 and WP_024028158.1) or (WP_024027405.1 and WP_024027407.1 and WP_024027408.1 and WP_024030419.1 and WP_024030421.1)

130. L-threonine efflux transport via proton antiport (periplasm)
   L-Threonine [cytosol] + H+ [periplasm] -> H+ [cytosol] + L-Threonine [periplasm]
   Genes: WP_024027099.1

131. L-threonine  via sodium symport (periplasm)
   Sodium [periplasm] + L-Threonine [periplasm] -> Sodium [cytosol] + L-Threonine [cytosol]
   Genes: WP_024027560.1

Genes: WP_024029687.1, WP_047771554.1, WP_082195688.1, WP_024027405.1, WP_024027406.1, WP_024027407.1, WP_024028157.1, WP_024028158.1, WP_024027408.1, WP_024030419.1, WP_024030421.1, WP_024026707.1, WP_051427130.1, WP_024028873.1, WP_024026375.1, WP_024028390.1, WP_024026240.1, WP_024026732.1, WP_024026733.1, WP_034723131.1, WP_024029451.1, WP_024028616.1, WP_024029040.1, WP_024029041.1, WP_024028229.1, WP_024028232.1, WP_034724830.1, WP_024028748.1, WP_034724556.1, WP_024028662.1, WP_024030764.1, WP_082195672.1, WP_082195802.1, WP_024029828.1, WP_024031233.1, WP_024027013.1, WP_024027015.1, WP_024029062.1, WP_034723239.1, WP_024029515.1, WP_024030362.1, WP_024031028.1, WP_034724825.1, WP_034724827.1, WP_047771446.1, WP_024027233.1, WP_024028734.1, WP_024027404.1, WP_024028391.1, WP_024029142.1, WP_024028945.1, WP_024028380.1, WP_024026595.1, WP_024029450.1, WP_024030394.1, WP_024030824.1, WP_024030734.1, WP_024030155.1, WP_024030160.1, WP_024030161.1, WP_024027414.1, WP_047772046.1, WP_024027060.1, WP_024028840.1, WP_024026950.1, WP_024030376.1, WP_024027235.1, WP_024027236.1, WP_024029851.1, WP_024027560.1, WP_024030278.1, WP_024027099.1, WP_082195748.1, WP_024026978.1, WP_024026982.1, WP_024026983.1

Subsystem: Transport, Inner Membrane